# Biosynthesis of various siderophores - Brevibacillus sp. 7WMA2
KEGG pathway brw00975
Organism: Brevibacillus sp. 7WMA2 (Prokaryotes > Bacteria > Bacilli > Brevibacillus)
Projected from a reference pathway through KEGG orthologs, so not all of it need apply to this organism.
Class: Metabolism > Biosynthesis of other secondary metabolites

## Petrobactin biosynthesis, spermidine => petrobactin (module M01060, complete in this genome)
1) 3-Dehydroshikimate => 3,4-Dihydroxybenzoate. 3-Dehydroshikimate <=> 3,4-Dihydroxybenzoate + H2O (R01627, EC 4.2.1.118). Catalysed by 3-dehydroshikimate dehydratase: GOP56_20360.
2) 3,4-Dihydroxybenzoate => (3,4-Dihydroxybenzoyl)adenylate. ATP + 3,4-Dihydroxybenzoate <=> Diphosphate + (3,4-Dihydroxybenzoyl)adenylate (R12576, EC 6.2.1.62). Catalysed by 3,4-dihydroxybenzoate---[aryl-carrier protein] ligase: GOP56_20345.
3) (3,4-Dihydroxybenzoyl)adenylate => 3,4-Dihydroxybenzoyl-[aryl-carrier protein]. (3,4-Dihydroxybenzoyl)adenylate + Aryl-carrier protein <=> AMP + 3,4-Dihydroxybenzoyl-[aryl-carrier protein] (R12577, EC 6.2.1.62). Catalysed by 3,4-dihydroxybenzoate---[aryl-carrier protein] ligase: GOP56_20345.
4) New starting compound: Spermidine + Citrate => N-Citryl-spermidine. Spermidine + Citrate + ATP <=> N-Citryl-spermidine + AMP + Diphosphate (R12596, EC 6.3.2.-). Catalysed by spermidine-citrate ligase: GOP56_20335.
5) N-Citryl-spermidine => N8,N'8-Citryl-bis(spermidine). N-Citryl-spermidine + Spermidine + ATP <=> N8,N'8-Citryl-bis(spermidine) + AMP + Diphosphate (R12598, EC 6.3.2.-). Catalysed by 3,4-dihydroxybenzoyl-citryl-spermidine/N-citryl-spermidine--spermidine ligase: GOP56_20340.
6) N8,N'8-Citryl-bis(spermidine) => N1-(3,4-Dihydroxybenzoyl)-N8,N'8-citryl-bis(spermidine). N8,N'8-Citryl-bis(spermidine) + 3,4-Dihydroxybenzoyl-[aryl-carrier protein] <=> N1-(3,4-Dihydroxybenzoyl)-N8,N'8-citryl-bis(spermidine) + Aryl-carrier protein (R12600). Catalysed by petrobactin synthase: GOP56_20355.
7) From the product of step 4: N-Citryl-spermidine + 3,4-Dihydroxybenzoyl-[aryl-carrier protein] => N1-(3,4-Dihydroxybenzoyl)-N8-citryl spermidine. N-Citryl-spermidine + 3,4-Dihydroxybenzoyl-[aryl-carrier protein] <=> N1-(3,4-Dihydroxybenzoyl)-N8-citryl spermidine + Aryl-carrier protein (R12597). Catalysed by petrobactin synthase: GOP56_20355.
8) N1-(3,4-Dihydroxybenzoyl)-N8-citryl spermidine => N1-(3,4-Dihydroxybenzoyl)-N8,N'8-citryl-bis(spermidine). N1-(3,4-Dihydroxybenzoyl)-N8-citryl spermidine + Spermidine + ATP <=> N1-(3,4-Dihydroxybenzoyl)-N8,N'8-citryl-bis(spermidine) + AMP + Diphosphate (R12599, EC 6.3.2.-). Catalysed by 3,4-dihydroxybenzoyl-citryl-spermidine/N-citryl-spermidine--spermidine ligase: GOP56_20340.
9) N1-(3,4-Dihydroxybenzoyl)-N8,N'8-citryl-bis(spermidine) => Petrobactin. N1-(3,4-Dihydroxybenzoyl)-N8,N'8-citryl-bis(spermidine) + 3,4-Dihydroxybenzoyl-[aryl-carrier protein] <=> Petrobactin + Aryl-carrier protein (R12601). Catalysed by petrobactin synthase: GOP56_20355.

## Further reactions
- L-Serine => O-Phospho-L-serine. ATP + L-Serine <=> ADP + O-Phospho-L-serine (R12344, EC 2.7.1.225). Catalysed by L-serine kinase (ATP) / ParB family transcriptional regulator, heme-responsive regulator: GOP56_19895.
- O-Phospho-L-serine => N-[(2S)-2-Amino-2-carboxyethyl]-L-glutamate. O-Phospho-L-serine + L-Glutamate <=> N-[(2S)-2-Amino-2-carboxyethyl]-L-glutamate + Orthophosphate (R11705, EC 2.5.1.140). Catalysed by N-(2-amino-2-carboxyethyl)-L-glutamate synthase: sbnA (GOP56_05785), sbnA (GOP56_19905).
- N-[(2S)-2-Amino-2-carboxyethyl]-L-glutamate => L-2,3-Diaminopropanoate. N-[(2S)-2-Amino-2-carboxyethyl]-L-glutamate + NAD+ + H2O <=> 2-Oxoglutarate + L-2,3-Diaminopropanoate + NADH + H+ (R11655, EC 1.5.1.51). Catalysed by N-[(2S)-2-amino-2-carboxyethyl]-L-glutamate dehydrogenase: sbnB (GOP56_19910).
- Links L-Aspartate 4-semialdehyde and L-2,4-Diaminobutanoate. L-Glutamate + L-Aspartate 4-semialdehyde <=> 2-Oxoglutarate + L-2,4-Diaminobutanoate (R06977, EC 2.6.1.76). Catalysed by diaminobutyrate-2-oxoglutarate transaminase: ectB (GOP56_05765).

## Other genes on the map
- asbD (GOP56_20350): petrobactin biosynthesis protein AsbD [K24111]

## Modules complete in this genome
- Petrobactin biosynthesis, spermidine => petrobactin (M01060)
